One carbon pool by folate - Oleispira antarctica
KEGG pathway oai00670
Organism: Oleispira antarctica (Prokaryotes > Bacteria > other Gammaproteobacteria > Oleispira)
The steps and any description are KEGG's general ones. This genome's genes are matched to them by orthology.
Class: Metabolism > Metabolism of cofactors and vitamins

[C1-unit interconversion, prokaryotes (module M00140, partly present)]
1. Tetrahydrofolate <=> 5,10-Methylenetetrahydrofolate. 5,10-Methylenetetrahydrofolate + Glycine + H2O <=> Tetrahydrofolate + L-Serine (R00945, EC 2.1.2.1). Catalysed by glycine hydroxymethyltransferase: glyA (OLEAN_C34290).
2. 5,10-Methylenetetrahydrofolate <=> 5,10-Methenyltetrahydrofolate. 5,10-Methylenetetrahydrofolate + NADP+ <=> 5,10-Methenyltetrahydrofolate + NADPH (R01220, EC 1.5.1.5). Catalysed by methylenetetrahydrofolate dehydrogenase (NADP+) / methenyltetrahydrofolate cyclohydrolase: folD (OLEAN_C20540).
3. 5,10-Methenyltetrahydrofolate <=> 10-Formyltetrahydrofolate. 5,10-Methenyltetrahydrofolate + H2O <=> 10-Formyltetrahydrofolate + H+ (R01655, EC 3.5.4.9). Catalysed by methylenetetrahydrofolate dehydrogenase (NADP+) / methenyltetrahydrofolate cyclohydrolase: folD.
4. 10-Formyltetrahydrofolate <=> Tetrahydrofolate. Reaction R00943. No gene is listed for this step.

[Further reactions]
5-Methyltetrahydrofolate <=> Tetrahydrofolate. 5-Methyltetrahydrofolate + L-Homocysteine <=> Tetrahydrofolate + L-Methionine (R00946, EC 2.1.1.13). Catalysed by 5-methyltetrahydrofolate--homocysteine methyltransferase: metH (OLEAN_C20310).
Tetrahydrofolate <=> 5,10-Methylenetetrahydrofolate. [Protein]-S8-aminomethyldihydrolipoyllysine + Tetrahydrofolate <=> Dihydrolipoylprotein + 5,10-Methylenetetrahydrofolate + Ammonia (R04125, EC 2.1.2.10). Catalysed by glycine cleavage system T protein (aminomethyltransferase): gcvT (OLEAN_C25750).
5,10-Methylenetetrahydrofolate <=> Dihydrofolate. dUMP + 5,10-Methylenetetrahydrofolate <=> Dihydrofolate + dTMP (R02101, EC 2.1.1.45). Catalysed by thymidylate synthase: thyA (OLEAN_C01410).
Dihydrofolate <=> Tetrahydrofolate. Tetrahydrofolate + NAD+ <=> Dihydrofolate + NADH + H+ (R00936, EC 1.5.1.3). Catalysed by dihydrofolate reductase: folA (OLEAN_C01430); dihydromonapterin reductase / dihydrofolate reductase: OLEAN_C27350.
Dihydrofolate <=> Tetrahydrofolate. Tetrahydrofolate + NADP+ <=> Dihydrofolate + NADPH + H+ (R00939, EC 1.5.1.3). Catalysed by dihydrofolate reductase: folA; dihydromonapterin reductase / dihydrofolate reductase: OLEAN_C27350.
5,10-Methylenetetrahydrofolate => 5-Methyltetrahydrofolate. 5-Methyltetrahydrofolate + NAD+ <=> 5,10-Methylenetetrahydrofolate + NADH + H+ (R07168, EC 1.5.1.54). Catalysed by methylenetetrahydrofolate reductase (NADH): OLEAN_C01050.
5,10-Methenyltetrahydrofolate => Folinic acid. Folinic acid <=> 5,10-Methenyltetrahydrofolate + H2O (R02300, EC 2.1.2.10). Catalysed by glycine cleavage system T protein (aminomethyltransferase): gcvT.
Folinic acid => 5,10-Methenyltetrahydrofolate. ATP + Folinic acid + H+ <=> ADP + Orthophosphate + 5,10-Methenyltetrahydrofolate (R02301, EC 6.3.3.2). Catalysed by 5-formyltetrahydrofolate cyclo-ligase: OLEAN_C01230.
5,10-Methenyltetrahydrofolate => Tetrahydrofolate. 5'-Phosphoribosylglycinamide + 5,10-Methenyltetrahydrofolate + H2O <=> 5'-Phosphoribosyl-N-formylglycinamide + Tetrahydrofolate (R04326, EC 2.1.2.2). Catalysed by phosphoribosylglycinamide formyltransferase 1: purN (OLEAN_C27550).
10-Formyltetrahydrofolate => Tetrahydrofolate. 10-Formyltetrahydrofolate + H2O <=> Formate + Tetrahydrofolate (R00944, EC 3.5.1.10). Catalysed by formyltetrahydrofolate deformylase: purU (OLEAN_C05140).
10-Formyltetrahydrofolate => Tetrahydrofolate. L-Methionyl-tRNA + 10-Formyltetrahydrofolate <=> Tetrahydrofolate + N-Formylmethionyl-tRNA (R03940, EC 2.1.2.9). Catalysed by methionyl-tRNA formyltransferase: fmt (OLEAN_C00190).
10-Formyltetrahydrofolate <=> Tetrahydrofolate. 10-Formyltetrahydrofolate + 5'-Phosphoribosylglycinamide <=> Tetrahydrofolate + 5'-Phosphoribosyl-N-formylglycinamide (R04325, EC 2.1.2.2). Catalysed by phosphoribosylglycinamide formyltransferase 1: purN.
10-Formyltetrahydrofolate <=> Tetrahydrofolate. 10-Formyltetrahydrofolate + 1-(5'-Phosphoribosyl)-5-amino-4-imidazolecarboxamide <=> Tetrahydrofolate + 1-(5'-Phosphoribosyl)-5-formamido-4-imidazolecarboxamide (R04560, EC 2.1.2.3). Catalysed by phosphoribosylaminoimidazolecarboxamide formyltransferase / IMP cyclohydrolase: purH (OLEAN_C06070).
Folate => Tetrahydrofolate. Tetrahydrofolate + 2 NAD+ <=> Folate + 2 NADH + 2 H+ (R00937, EC 1.5.1.3). Catalysed by dihydrofolate reductase: folA.
Folate => Tetrahydrofolate. Tetrahydrofolate + 2 NADP+ <=> Folate + 2 NADPH + 2 H+ (R00940, EC 1.5.1.3). Catalysed by dihydrofolate reductase: folA.
Folate <=> Dihydrofolate. Dihydrofolate + NAD+ <=> Folate + NADH + H+ (R02235, EC 1.5.1.3). Catalysed by dihydrofolate reductase: folA.
Folate <=> Dihydrofolate. Dihydrofolate + NADP+ <=> Folate + NADPH + H+ (R02236, EC 1.5.1.3). Catalysed by dihydrofolate reductase: folA.

[Modules complete in this genome]
Tetrahydrofolate biosynthesis, GTP => THF (M00126)
Betaine biosynthesis, choline => betaine (M00555)
Glycine cleavage system (M00621)
